Organism: Lupinus angustifolius. Proteins placed by automatic annotation (unreviewed entries).

Sub-pathway: XMP from IMP
Step 1 of 1: IMP dehydrogenase (EC 1.1.1.205). Genes: TanjilG_12215 (A0A1J7HFW6), TanjilG_28808 (A0A4P1R8Z9)
  IMP + NAD(+) + H2O = XMP + NADH + H(+) [RHEA:11708]

Pathway: XMP biosynthesis via de novo pathway (purine metabolism) in Lupinus angustifolius.
